NAD biosynthesis in Euhalothece natronophila Z-M001

Genome GCF_007904085.1 (Cyanobacteriota); 7 of 9 orthologous groups present.

- NadB, Aspartate oxidase (COG0029; EC 1.4.3.16): FRE64_RS09155 (WP_146295765.1, 543 aa)
- NadA, Quinolinate synthase (COG0379; EC 2.5.1.72): FRE64_RS04610 (WP_146294879.1, 320 aa)
- NadC, Nicotinate-nucleotide pyrophosphorylase (COG0157; EC 2.4.2.19): FRE64_RS01945 (WP_222597882.1, 281 aa)
- PncB, Nicotinate phosphoribosyltransferase (COG1488; EC 6.3.4.21): FRE64_RS12250 (WP_146296505.1, 445 aa)
- NadD, Nicotinate mononucleotide adenylyltransferase (COG1057; EC 2.7.7.18): FRE64_RS12245 (WP_146296504.1, 192 aa)
- NadE, NAD+ synthase (COG0171; EC 6.3.1.5): FRE64_RS12235 (WP_146296502.1, 563 aa)
- PncC, Nicotinamide mononucleotide deamidase (COG1546; EC 3.5.1.42): FRE64_RS10525 (WP_146296031.1, 415 aa)
Not found in this genome: NadR (COG1056), NadR3 (COG3172)
